# Peptidoglycan biosynthesis - Clostridium thermosuccinogenes
KEGG pathway cthd00550
Organism: Clostridium thermosuccinogenes (Prokaryotes > Bacteria > Clostridia > Clostridium)
Genes are placed on KEGG's reference pathway by orthology. The organism may not use every step.
Class: Metabolism > Glycan biosynthesis and metabolism

[Reactions]
  UDP-N-acetyl-alpha-D-glucosamine => UDP-N-acetyl-3-(1-carboxyvinyl)-D-glucosamine. Phosphoenolpyruvate + UDP-N-acetyl-alpha-D-glucosamine <=> UDP-N-acetyl-3-(1-carboxyvinyl)-D-glucosamine + Orthophosphate (R00660, EC 2.5.1.7). Catalysed by UDP-N-acetylglucosamine 1-carboxyvinyltransferase: murA (CDO33_00195), CDO33_19960, murA (CDO33_09055).
  UDP-N-acetyl-3-(1-carboxyvinyl)-D-glucosamine => UDP-N-acetylmuramate. UDP-N-acetylmuramate + NAD+ <=> UDP-N-acetyl-3-(1-carboxyvinyl)-D-glucosamine + NADH + H+ (R03191, EC 1.3.1.98). Catalysed by UDP-N-acetylmuramate dehydrogenase: CDO33_15220.
  UDP-N-acetylmuramate => UDP-N-acetylmuramoyl-L-alanine. ATP + UDP-N-acetylmuramate + L-Alanine <=> ADP + Orthophosphate + UDP-N-acetylmuramoyl-L-alanine (R03193, EC 6.3.2.8). Catalysed by UDP-N-acetylmuramate--alanine ligase: CDO33_00245.
  UDP-N-acetylmuramoyl-L-alanine => UDP-N-acetylmuramoyl-L-alanyl-D-glutamate. ATP + UDP-N-acetylmuramoyl-L-alanine + D-Glutamate <=> ADP + Orthophosphate + UDP-N-acetylmuramoyl-L-alanyl-D-glutamate (R02783, EC 6.3.2.9). Catalysed by UDP-N-acetylmuramoylalanine--D-glutamate ligase: CDO33_07290.
  UDP-N-acetylmuramoyl-L-alanyl-gamma-D-glutamyl-L-lysine + D-Alanyl-D-alanine => UDPMurNAc(oyl-L-Ala-D-gamma-Glu-L-Lys-D-Ala-D-Ala). ATP + UDP-N-acetylmuramoyl-L-alanyl-gamma-D-glutamyl-L-lysine + D-Alanyl-D-alanine <=> ADP + Orthophosphate + UDPMurNAc(oyl-L-Ala-D-gamma-Glu-L-Lys-D-Ala-D-Ala) (R04573, EC 6.3.2.10). Catalysed by UDP-N-acetylmuramoyl-tripeptide--D-alanyl-D-alanine ligase: CDO33_16705, CDO33_06555.
  UDPMurNAc(oyl-L-Ala-D-gamma-Glu-L-Lys-D-Ala-D-Ala) + di-trans,poly-cis-Undecaprenyl phosphate => MurAc(oyl-L-Ala-D-gamma-Glu-L-Lys-D-Ala-D-Ala)-diphospho-undecaprenol. UDPMurNAc(oyl-L-Ala-D-gamma-Glu-L-Lys-D-Ala-D-Ala) + di-trans,poly-cis-Undecaprenyl phosphate <=> UMP + MurAc(oyl-L-Ala-D-gamma-Glu-L-Lys-D-Ala-D-Ala)-diphospho-undecaprenol (R05629, EC 2.7.8.13). Catalysed by phospho-N-acetylmuramoyl-pentapeptide-transferase: CDO33_06560.
  MurAc(oyl-L-Ala-D-gamma-Glu-L-Lys-D-Ala-D-Ala)-diphospho-undecaprenol => Undecaprenyl-diphospho-N-acetylmuramoyl-(N-acetylglucosamine)-L-alanyl-gamma-D-glutamyl-L-lysyl-D-alanyl-D-alanine. MurAc(oyl-L-Ala-D-gamma-Glu-L-Lys-D-Ala-D-Ala)-diphospho-undecaprenol + UDP-N-acetyl-alpha-D-glucosamine <=> Undecaprenyl-diphospho-N-acetylmuramoyl-(N-acetylglucosamine)-L-alanyl-gamma-D-glutamyl-L-lysyl-D-alanyl-D-alanine + UDP (R05662, EC 2.4.1.227). Catalysed by UDP-N-acetylglucosamine--N-acetylmuramyl-(pentapeptide) pyrophosphoryl-undecaprenol N-acetylglucosamine transferase: murG (CDO33_06570).
  Undecaprenyl-diphospho-N-acetylmuramoyl-(N-acetylglucosamine)-L-alanyl-gamma-D-glutamyl-L-lysyl-D-alanyl-D-alanine => Undecaprenyl-diphospho-N-acetylmuramoyl-(N-acetylglucosamine)-L-alanyl-D-isoglutaminyl-L-lysyl-D-alanyl-D-alanine. ATP + Undecaprenyl-diphospho-N-acetylmuramoyl-(N-acetylglucosamine)-L-alanyl-gamma-D-glutamyl-L-lysyl-D-alanyl-D-alanine + Ammonia <=> ADP + Orthophosphate + Undecaprenyl-diphospho-N-acetylmuramoyl-(N-acetylglucosamine)-L-alanyl-D-isoglutaminyl-L-lysyl-D-alanyl-D-alanine (R05030, EC 6.3.5.13). Catalysed by lipid II isoglutaminyl synthase (glutamine-hydrolysing): CDO33_09065; lipid II isoglutaminyl synthase (glutamine-hydrolysing): CDO33_09060.
  UDP-N-acetylmuramoyl-L-alanyl-D-glutamate => UDP-N-acetylmuramoyl-L-alanyl-gamma-D-glutamyl-meso-2,6-diaminopimelate. ATP + UDP-N-acetylmuramoyl-L-alanyl-D-glutamate + meso-2,6-Diaminoheptanedioate <=> ADP + Orthophosphate + UDP-N-acetylmuramoyl-L-alanyl-gamma-D-glutamyl-meso-2,6-diaminopimelate (R02788, EC 6.3.2.13). Catalysed by UDP-N-acetylmuramoyl-L-alanyl-D-glutamate--2,6-diaminopimelate ligase: CDO33_06550.
  UDP-N-acetylmuramoyl-L-alanyl-gamma-D-glutamyl-meso-2,6-diaminopimelate + D-Alanyl-D-alanine => UDP-N-acetylmuramoyl-L-alanyl-D-glutamyl-6-carboxy-L-lysyl-D-alanyl-D-alanine. ATP + UDP-N-acetylmuramoyl-L-alanyl-gamma-D-glutamyl-meso-2,6-diaminopimelate + D-Alanyl-D-alanine <=> ADP + Orthophosphate + UDP-N-acetylmuramoyl-L-alanyl-D-glutamyl-6-carboxy-L-lysyl-D-alanyl-D-alanine (R04617, EC 6.3.2.10). Catalysed by UDP-N-acetylmuramoyl-tripeptide--D-alanyl-D-alanine ligase: CDO33_16705, CDO33_06555.
  UDP-N-acetylmuramoyl-L-alanyl-D-glutamyl-6-carboxy-L-lysyl-D-alanyl-D-alanine + di-trans,poly-cis-Undecaprenyl phosphate => Undecaprenyl-diphospho-N-acetylmuramoyl-L-alanyl-D-glutamyl-meso-2,6-diaminopimeloyl-D-alanyl-D-alanine. UDP-N-acetylmuramoyl-L-alanyl-D-glutamyl-6-carboxy-L-lysyl-D-alanyl-D-alanine + di-trans,poly-cis-Undecaprenyl phosphate <=> UMP + Undecaprenyl-diphospho-N-acetylmuramoyl-L-alanyl-D-glutamyl-meso-2,6-diaminopimeloyl-D-alanyl-D-alanine (R05630, EC 2.7.8.13). Catalysed by phospho-N-acetylmuramoyl-pentapeptide-transferase: CDO33_06560.
  Undecaprenyl-diphospho-N-acetylmuramoyl-L-alanyl-D-glutamyl-meso-2,6-diaminopimeloyl-D-alanyl-D-alanine => Undecaprenyl-diphospho-N-acetylmuramoyl-(N-acetylglucosamine)-L-alanyl-D-glutamyl-meso-2,6-diaminopimeloyl-D-alanyl-D-alanine. Undecaprenyl-diphospho-N-acetylmuramoyl-L-alanyl-D-glutamyl-meso-2,6-diaminopimeloyl-D-alanyl-D-alanine + UDP-N-acetyl-alpha-D-glucosamine <=> Undecaprenyl-diphospho-N-acetylmuramoyl-(N-acetylglucosamine)-L-alanyl-D-glutamyl-meso-2,6-diaminopimeloyl-D-alanyl-D-alanine + UDP (R05032, EC 2.4.1.227). Catalysed by UDP-N-acetylglucosamine--N-acetylmuramyl-(pentapeptide) pyrophosphoryl-undecaprenol N-acetylglucosamine transferase: murG.
  UDP-N-acetyl-3-(1-carboxyvinyl)-D-glucosamine => UDP-N-acetylmuramate. UDP-N-acetylmuramate + NADP+ <=> UDP-N-acetyl-3-(1-carboxyvinyl)-D-glucosamine + NADPH + H+ (R03192, EC 1.3.1.98). Catalysed by UDP-N-acetylmuramate dehydrogenase: CDO33_15220.
  D-Alanine <=> D-Alanyl-D-alanine. ATP + 2 D-Alanine <=> ADP + Orthophosphate + D-Alanyl-D-alanine (R01150, EC 6.3.2.4). Catalysed by D-alanine-D-alanine ligase: CDO33_15805, CDO33_18480.
  trans,trans-Farnesyl diphosphate => di-trans,poly-cis-Undecaprenyl diphosphate. trans,trans-Farnesyl diphosphate + 8 Isopentenyl diphosphate <=> di-trans,poly-cis-Undecaprenyl diphosphate + 8 Diphosphate (R06447, EC 2.5.1.31). Catalysed by undecaprenyl diphosphate synthase: CDO33_05925.
  di-trans,poly-cis-Undecaprenyl diphosphate => di-trans,poly-cis-Undecaprenyl phosphate. di-trans,poly-cis-Undecaprenyl diphosphate + H2O <=> di-trans,poly-cis-Undecaprenyl phosphate + Orthophosphate (R05627, EC 3.6.1.27). Catalysed by undecaprenyl-diphosphatase: CDO33_17355; undecaprenyl-diphosphatase: CDO33_09750.

[Other genes on the map]
  CDO33_14065: hypothetical protein [K05366; EC 2.4.99.28, 3.4.16.4]
  mrdA (CDO33_14070): penicillin-binding protein 2 [K05515; EC 3.4.16.4]
  CDO33_06545: peptidoglycan glycosyltransferase [K08384]
  CDO33_11065: hypothetical protein [K08384]
  CDO33_14265: peptidoglycan glycosyltransferase [K05364]
  CDO33_07155: D-alanyl-D-alanine carboxypeptidase [K07258; EC 3.4.16.4]
  CDO33_14505: hypothetical protein [K07258; EC 3.4.16.4]
  CDO33_07975: hypothetical protein [K07258; EC 3.4.16.4]
  CDO33_14715: hypothetical protein [K07258; EC 3.4.16.4]
  CDO33_12485: peptidase M15 [K07258; EC 3.4.16.4]
  CDO33_04490: D-alanyl-D-alanine carboxypeptidase [K07258; EC 3.4.16.4]
